RNA biosynthesis > RNA polymerase II-dependent transcription > transcription co-activation > MEDIATOR complex > tail module > component MED14
Brassica oleracea, MapMan bin assignment (PLAZA 5.0)

Identifier: 15.3.4.4.3.4
Parent bin: RNA biosynthesis > RNA polymerase II-dependent transcription > transcription co-activation > MEDIATOR complex > tail module

Genes assigned to this bin (1):
- BolC5t34909H
